One subsystem of Roseitalea-porphyridii (paromita98/RECONSTRUCTION-OF-GENOME-SCALE-METABOLIC-MODEL), a genome-scale metabolic model of Roseitalea porphyridii: 4 reactions and 10 genes.

- H2O + ATP -> Phosphate + H+ + ADP in the cytosol. ATP phosphohydrolase (protein-secreting) (EC 7.1.2.2, 3.6.3.14), encoded by NZ_CP036532_1_3359788_3361308 or NZ_CP036532_1_3384736_3383213 or NZ_CP036532_1_2027939_2026866 or NZ_CP036532_1_2214343_2213303 or NZ_CP036532_1_268346_266868 or NZ_CP036532_1_2923051_2921999 or NZ_CP036532_1_2980533_2982134 or NZ_CP036532_1_407909_407160 or NZ_CP036532_1_642434_641370. KEGG R00086; MetaNetX MNXR96131.
- H2O + UDP-N-acetylglucosamine -> UDP + N-Acetyl-D-mannosamine in the cytosol. UDP-N-acetyl-D-glucosamine 2-epimerase (EC 5.1.3.14), encoded by NZ_CP036532_1_1910321_1911439. KEGG R00414; MetaNetX MNXR105025.
- UDP-N-acetylglucosamine <-> UDP-N-acetyl-D-mannosamine in the cytosol. UDP-N-acetyl-D-glucosamine 2-epimerase (EC 5.1.3.14), encoded by NZ_CP036532_1_1910321_1911439. MetaNetX MNXR105024.
- H2O + UDP-N-acetyl-D-mannosamine -> UDP + N-Acetyl-D-mannosamine in the cytosol. N-acetyl-D-mannosamine N-acetylmannosaminohydrolase (EC 5.1.3.14), encoded by NZ_CP036532_1_1910321_1911439. MetaNetX MNXR107680.

Genes: NZ_CP036532_1_3359788_3361308, NZ_CP036532_1_3384736_3383213, NZ_CP036532_1_2027939_2026866, NZ_CP036532_1_2214343_2213303, NZ_CP036532_1_268346_266868, NZ_CP036532_1_2923051_2921999, NZ_CP036532_1_2980533_2982134, NZ_CP036532_1_407909_407160, NZ_CP036532_1_642434_641370, NZ_CP036532_1_1910321_1911439

Subsystem: poly(ribitol phosphate) wall teichoic acid biosynthesis I (B. subtilis)